Lachancea_thermotolerans (Yeast-Species-GEMs, models): Longevity regulating pathway - multiple species
Organism: Lachancea thermotolerans
5 reactions and 9 genes.

1. adenylate cyclase, EC 4.6.1.1
   ATP -> 3',5'-cyclic AMP + diphosphate  (cytoplasm)
   Genes: CYR1

2. catalase, EC 1.11.1.6
   2 hydrogen peroxide -> 2 H2O + oxygen  (cytoplasm)
   Genes: CTT1

3. catalase, EC 1.11.1.6
   2 hydrogen peroxide -> 2 H2O + oxygen  (peroxisome)
   Genes: CTA1

4. NAD nucleosidase nuclear, EC 3.5.1.-
   H2O + NAD -> ADP-ribose + H+ + nicotinamide  (nucleus)
   Genes: SIR2 or HST4 or HST1 or HST3 or HST2

5. nicotinamidase, EC 3.5.1.19
   H2O + nicotinamide -> ammonium + nicotinate  (cytoplasm)
   Genes: PNC1

Genes: CYR1, CTT1, CTA1, SIR2, HST4, HST1, HST3, HST2, PNC1